TCA cycle in Phycicoccus cremeus CGMCC 1 6963
Subsystem of EMBL GEMs Phycicoccus cremeus CGMCC 1 6963, a genome-scale metabolic model of Phycicoccus cremeus CGMCC 1 6963. It holds 4 reactions and 5 genes.
The model file names no subsystems; reactions are grouped by the subsystem or pathway that their identifiers have in BiGG, VMH, KEGG or MetaCyc, so a group may be only a fragment of its pathway.

1. 2-oxoglutarate synthase (rev) (OOR3r), EC 1.2.7.3
   2-Oxoglutarate + CoA + H+ + Oxidized ferredoxin -> CO2 + Succinyl-CoA + Reduced ferredoxin  (cytosol)

2. Pyruvate carboxylase (PC), EC 6.4.1.1
   ATP + Bicarbonate + Pyruvate -> ADP + H+ + Oxaloacetate + Phosphate  (cytosol)
   Genes: WP_091757374.1 or WP_091757582.1

3. Pyruvate dehydrogenase (dihydrolipoamide dehydrogenase) reversible (PDHcr), EC 1.8.1.4
   NAD+ + Dihydrolipoamide -> H+ + NADH + Lipoamide  (cytosol)
   Genes: WP_091757892.1 or (WP_091757822.1 and WP_091761143.1)

4. Oxoglutarate dehydrogenase (lipoamide) (AKGDa), EC 1.2.4.2
   2-Oxoglutarate + H+ + Lipoamide <-> CO2 + S Succinyldihydrolipoamide  (cytosol)